One subsystem of EMBL GEMs Desulfotomaculum gibsoniae DSM 7213, a genome-scale metabolic model of Desulfotomaculum gibsoniae DSM 7213: 4 reactions and 5 genes.
The model file names no subsystems; reactions are grouped by the subsystem or pathway that their identifiers have in BiGG, VMH, KEGG or MetaCyc, so a group may be only a fragment of its pathway.

reaction | equation | compartment | EC | gene rule | PMID
DCMP deaminase | DCMP + H+ + H2O <=> DUMP + Ammonium | cytosol | 3.5.4.12 | WP_006522316.1 | -
Nucleoside-triphosphatase (UTP) | H2O + UTP => H+ + Phosphate + UDP | cytosol | 3.6.1.5 | WP_006521315.1 or WP_006521376.1 | -
Pyrimidine-nucleoside phosphorylase (cytosine) | Cytosine + Alpha-D-Ribose 1-phosphate => Cytidine + Phosphate | cytosol | 2.4.2.2 | WP_006521709.1 | -
Uridine kinase (ITP:Uridine) | ITP + Uridine => H+ + IDP + UMP | cytosol | 2.7.1.48 | WP_041285723.1 | -

Genes: WP_006522316.1, WP_006521315.1, WP_006521376.1, WP_006521709.1, WP_041285723.1

Subsystem: Pyrimidine metabolism